# Photosynthesis > photophosphorylation > photosystem I > PS-I complex > component PsaF

Organism: Eragrostis curvula
Source: MapMan bin assignment (PLAZA 5.0)

Genes assigned to this bin (1):
- EJB05_45859

Identifier: 1.1.4.2.6
Parent bin: Photosynthesis > photophosphorylation > photosystem I > PS-I complex
